CDP-diacylglycerol biosynthesis in Streptomyces typhae

Class: Phospholipid metabolism. Proteins placed by automatic annotation (unreviewed entries).

Sub-pathway: CDP-diacylglycerol from sn-glycerol 3-phosphate
Step 3 of 3: phosphatidate cytidylyltransferase (EC 2.7.7.41). Genes: GPA10_35450 (A0A6L6X8P0)
  a 1,2-diacyl-sn-glycero-3-phosphate + CTP + H(+) = a CDP-1,2-diacyl-sn-glycerol + diphosphate [RHEA:16229]
